Gut microbiome atlas model msp_0264: Pyrimidine metabolism
Organism: Parabacteroides sp. SN4 (metagenomic species pangenome msp_0264)
50 reactions.
The model file names no subsystems; reactions are grouped by the subsystem or pathway that their identifiers have in BiGG, VMH, KEGG or MetaCyc, so a group may be only a fragment of its pathway.

1. rxn00107, EC 2.7.4.6
   ATP + 2'-Deoxy-5-hydroxymethylcytidine-5'-diphosphate <=> ADP + 2'-Deoxy-5-hydroxymethylcytidine-5'-triphosphate  (cytosol)

2. ATP:nucleoside-diphosphate phosphatransferase, EC 2.7.4.6
   ATP + UDP <=> ADP + UTP  (cytosol)

3. UTP:cytidine 5'-phosphotransferase, EC 2.7.1.48
   UTP + Cytidine => UDP + CMP  (cytosol)

4. UTP:ammonia ligase(ADP-forming), EC 6.3.4.2
   ATP + NH3 + UTP <=> ADP + Phosphate + CTP + 2 H+  (cytosol)

5. CTP pyrophosphohydrolase, EC 3.6.1.8
   H2O + CTP => PPi + CMP  (cytosol)

6. ATP:nucleoside-diphosphate phosphatransferase, EC 2.7.4.6
   ATP + CDP <=> ADP + CTP  (cytosol)

7. UTP:ammonia ligase(ADP-forming), EC 6.3.4.2
   H2O + ATP + L-Glutamine + UTP => ADP + Phosphate + L-Glutamate + CTP + 2 H+  (cytosol)

8. Uridine triphosphate pyrophosphohydrolase, EC 3.6.1.8, 3.6.1.19
   H2O + UTP => PPi + UMP  (cytosol)

9. ATP:nucleoside-phosphate phosphotransferase, EC 2.7.4.4, 2.7.4.14, 2.7.4.22, 2.7.4.-
   ATP + UMP <=> ADP + UDP  (cytosol)

10. Uridine 5'-monophosphate phosphohydrolase, EC 3.1.3.5, 3.1.3.5
   H2O + UMP => Phosphate + H+ + Uridine  (cytosol)

11. ATP:uridine 5'-phosphotransferase, EC 2.7.1.48
   ATP + Uridine => ADP + UMP  (cytosol)

12. Orotidine-5'-phosphate carboxy-lyase, EC 4.1.1.23
   H+ + Orotidylic acid <=> CO2 + UMP  (cytosol)

13. UTP:uridine 5'-phosphotransferase, EC 2.7.1.48
   UTP + Uridine => UDP + UMP  (cytosol)

14. GTP:uridine 5'-phosphotransferase, EC 2.7.1.48
   GTP + Uridine => GDP + UMP  (cytosol)

15. ITP:uridine 5'-phosphotransferase, EC 2.7.1.48
   ITP + Uridine => IDP + UMP  (cytosol)

16. Uridine:orthophosphate ribosyltransferase, EC 2.4.2.2, 2.4.2.3
   Phosphate + H+ + Uridine <=> Uracil + Ribose 1-phosphate  (cytosol)

17. UMP:pyrophosphate phosphoribosyltransferase, EC 2.4.2.9
   Uracil + PRPP => PPi + UMP  (cytosol)

18. deoxyuridine:orthophosphate 2-deoxy-D-ribosyltransferase, EC 2.4.2.1, 2.4.2.4, 2.4.2.23, 2.4.2.2
   Phosphate + H+ + Deoxyuridine <=> Uracil + deoxyribose-1-phosphate  (cytosol)

19. dGTP:uridine 5'-phosphotransferase, EC 2.7.1.48
   dGTP + Uridine => UMP + dGDP  (cytosol)

20. dUTP:uridine 5'-phosphotransferase, EC 2.7.1.48
   Uridine + dUTP => UMP + dUDP  (cytosol)

21. ATP:dTMP phosphotransferase, EC 2.7.4.4, 2.7.4.9
   ATP + dUMP <=> ADP + dUDP  (cytosol)

22. ATP:nucleoside-diphosphate phosphatransferase, EC 2.7.4.6
   ATP + dUDP <=> ADP + dUTP  (cytosol)

23. dUTP nucleotidohydrolase, EC 3.6.1.19, 3.6.1.23
   H2O + dUTP => PPi + dUMP  (cytosol)

24. 5'-nucleotidase (dUMP), EC 3.1.3.5, 3.1.3.5
   H2O + dUMP => Phosphate + H+ + Deoxyuridine  (cytosol)

25. ATP:deoxyuridine 5'-phosphotransferase, EC 2.7.1.21
   ATP + Deoxyuridine => ADP + dUMP  (cytosol)

26. dUTP:cytidine 5'-phosphotransferase, EC 2.7.1.48
   dUTP + Cytidine => CMP + dUDP  (cytosol)

27. Ribonucleotide reductase: UTP, EC 1.17.4.2
   UTP + trdrd => H2O + dUTP + trdox  (cytosol)

28. UDPglucose pyrophosphohydrolase, EC 3.6.1.8, 3.6.1.9, 3.6.1.45
   H2O + UDP-glucose => Glucose-1-phosphate + UMP  (cytosol)

29. Cytidine-5'-monophosphate phosphoribo(deoxyribo)hydrolase, EC 3.2.2.10
   H2O + CMP <=> ribose-5-phosphate + Cytosine  (cytosol)

30. Cytidine-5'-monophosphate phosphohydrolase, EC 3.1.3.5, 3.1.3.5
   H2O + CMP => Phosphate + H+ + Cytidine  (cytosol)

31. ATP:cytidine 5'-phosphotransferase, EC 2.7.1.48
   ATP + Cytidine => ADP + CMP  (cytosol)

32. GTP:cytidine 5'-phosphotransferase, EC 2.7.1.48
   GTP + Cytidine => GDP + CMP  (cytosol)

33. ITP:cytidine 5'-phosphotransferase, EC 2.7.1.48
   ITP + Cytidine => CMP + IDP  (cytosol)

34. Cytidine aminohydrolase, EC 3.5.4.5
   H2O + H+ + Cytidine => NH3 + Uridine  (cytosol)

35. dGTP:cytidine 5'-phosphotransferase, EC 2.7.1.48
   dGTP + Cytidine => CMP + dGDP  (cytosol)

36. ATP:CMP phosphotransferase, EC 2.7.4.14
   ATP + CMP <=> ADP + CDP  (cytosol)

37. Carbon-dioxide:L-glutamine amido-ligase (ADP-forming,, EC 6.3.5.5
   H2O + 2 ATP + L-Glutamine + H2CO3 => 2 ADP + Phosphate + L-Glutamate + H+ + Carbamoylphosphate  (cytosol)

38. Carbamoyl-phosphate:L-aspartate carbamoyltransferase, EC 2.1.3.2
   L-Aspartate + Carbamoylphosphate => Phosphate + 2 H+ + N-Carbamoyl-L-aspartate  (cytosol)

39. (S)-Dihydroorotate amidohydrolase, EC 3.5.2.3
   H2O + S-Dihydroorotate <=> H+ + N-Carbamoyl-L-aspartate  (cytosol)

40. ATP:dTMP phosphotransferase, EC 2.7.4.12, 2.7.4.9
   ATP + dTMP <=> ADP + dTDP  (cytosol)

41. Deoxycytidine aminohydrolase, EC 3.5.4.14, 3.5.4.5
   H2O + H+ + Deoxycytidine => NH3 + Deoxyuridine  (cytosol)

42. 2',3'-Cyclic UMP 3'-nucleotidohydrolase, EC 3.1.4.16
   H2O + 2',3'-Cyclic UMP => 3'-UMP  (cytosol)

43. Uridine 3'-monophosphate phosphohydrolase, EC 3.1.3.6
   H2O + 3'-UMP => Phosphate + H+ + Uridine  (cytosol)

44. 2',3'-Cyclic CMP 3'-nucleotidohydrolase, EC 3.1.4.16
   H2O + 2',3'-Cyclic CMP => 3'-CMP  (cytosol)

45. Cytidine 3'-phosphate phosphohydrolase, EC 3.1.3.6
   H2O + 3'-CMP => Phosphate + H+ + Cytidine  (cytosol)

46. TRDR, EC 1.6.4.5, 1.8.1.9
   NADP + trdrd => NADPH + H+ + trdox  (cytosol)

47. 2'-Deoxyuridine 5'-diphosphate:oxidized-thioredoxin, EC 1.17.4.1
   UDP + trdrd => H2O + dUDP + trdox  (cytosol)

48. (S)-Dihydroorotate:oxygen oxidoreductase, EC 1.3.3.1, 1.3.99.11
   O2 + S-Dihydroorotate => H2O2 + Orotate  (cytosol)

49. (S)-Dihydroorotate:(acceptor) oxidoreductase, EC 1.3.1.14, 1.3.99.11, 1.3.3.2
   NADH + H+ + Orotate => NAD + S-Dihydroorotate  (cytosol)

50. Orotidine-5'-phosphate:pyrophosphate phosphoribosyltransferase, EC 2.4.2.10
   PRPP + Orotate => PPi + Orotidylic acid  (cytosol)